α-linolenate biosynthesis I (plants and red algae)

Organism: Zea mays Ki11
Source: MaizeGDB_E2P2_Ki11 E2P2 pathway table (computationally predicted pathway/genome database)

Steps:
1. a [glycerolipid]-linoleate + 2 reduced ferredoxin [iron-sulfur] cluster + dioxygen + 2 H+ => a [glycerolipid]-α-linolenate + 2 oxidized ferredoxin [iron-sulfur] cluster + 2 H2O (EC 1.14.19.35; RXN-9667)
   enzyme: sn-2 acyl-lipid omega-3 desaturase (ferredoxin), encoded by Zm00030ab013670, Zm00030ab111950, Zm00030ab399600
2. a [glycerolipid]-linoleate + 2 ferrocytochrome b5 + dioxygen + 2 H+ => a [glycerolipid]-α-linolenate + 2 ferricytochrome b5 + 2 H2O (EC 1.14.19.25; RXN-16046)
   no enzyme is linked to this step in the database

Genes (3): Zm00030ab013670, Zm00030ab111950, Zm00030ab399600

Identifier: PWY-5997
Pathway class: α-Linolenate Biosynthesis
Linked pathways: a [glycerolipid]-α-linolenate -> arachidonate biosynthesis I (6-desaturase, lower eukaryotes)
Evidence in the reference record: computational

Summary (from the reference record of this pathway):
General Background α-linolenate (often refferred to as simply linolenate) is a polyunsaturated fatty acid (18:3) that is an important constituent of plant membranes. It is also known as an ω-3 fatty acid, referring to the position of the first double bond from the methyl end of the fatty acid. Seed oils are the richest sources of α-linolenate, especially those of rapeseed (canola), soybeans, walnuts, flaxseed (Linseed), perilla, chia and hemp. It is also common in the lipids that are found in thylakoid membranes in the green leaves of broadleaf plants, and in cyanobacteria and alga [PMID 4621688, 414660]. α-linolenate is an essential fatty acid for animals, and is considered an essential dietary requirement for all mammals. About This Pathway In all plant tissues, the major glycerolipids are first synthesized using only palmityl (16:0) and oleoyl (18:1) acyl groups, the products of the plastidic saturated fatty acid synthesis (see palmitate biosynthesis II (bacteria and plants), stearate biosynthesis II (plants) and oleate biosynthesis I (plants)). Subsequent desaturation of the fatty acids to the highly unsaturated forms typical of the membranes of plant cells is carried while they are already attached to lipids. Most of the oleoyl-[acp] is released from the [acp]-moiety and exported from the plastid to the endoplasmic reticulum (ER), and is converted to oleoyl-CoA in the process by the plastidic acyl-CoA synthetase. The oleoyl-CoA is incorporated into lipids, forming a 1,2-diacyl-sn-glycerol-3-phosphate, a diacylglycerol, and a phosphatidylcholine. Further desaturation of the oleoyl groups to linoleoyl groups in the ER occurrs while incorporated into lipids. The first step, which produces a lipid linoleoyl group, is catalyzed by the fatty acyl Δ15 desaturase (endoplasmic reticulum), encoded by the FAD2 gene. The second step, which produces a lipid α-linolenoyl group, is catalyzed by the FAD3-encoded fatty acyl Δ15 desaturase (endoplasmic reticulum). A smaller portion of the oleoyl-[acp] molecules can be incorporated into a 1,2-diacyl-sn-glycerol-3-phosphate and a diacylglycerol within the chloroplast. In this case, the desaturation to a lipid linoleoyl group occurs by a plastidic desaturase, which is encoded by the FAD6 gene, and further desaturation into a lipid α-linolenoyl group is catalyzed by two plastidic desaturases, encoded by the FAD7 and FAD8 genes [PMID 12232435, 11814526].
